Primary bile acid biosynthesis in unclassified Clostridiales 4 (metagenomic species pangenome msp_0673)
Subsystem of Gut microbiome atlas model msp_0673, a genome-scale metabolic model of unclassified Clostridiales 4 (metagenomic species pangenome msp_0673). It holds 8 reactions.
The model file names no subsystems; reactions are grouped by the subsystem or pathway that their identifiers have in BiGG, VMH, KEGG or MetaCyc, so a group may be only a fragment of its pathway.

1. Taurocholate amidohydrolase (rxn02015), EC 3.5.1.24
   H2O + Taurocholate <=> Taurine + Cholate  (cytosol)

2. chenodeoxycholoyltaurine amidohydrolase (rxn02796), EC 3.5.1.24, 3.5.1.74
   H2O + Taurochenodeoxycholate <=> Taurine + Chenodiol  (cytosol)

3. Glycochenodeoxycholate amidohydrolase (rxn02795), EC 3.5.1.24
   H2O + Glycochenodeoxycholate <=> Glycine + Chenodiol  (cytosol)

4. Glycocholate amidohydrolase (rxn04068), EC 3.5.1.24
   H2O + Glycocholate <=> Glycine + Cholate  (cytosol)

5. 3alpha,7alpha-Dihydroxy-5beta-cholestane:NAD+ oxidoreductase (rxn03292), EC 1.1.1.50, 1.1.1.53
   NADH + H+ + 7alpha-Hydroxy-5beta-cholestan-3-one => NAD + 5beta-Cholestane-3alpha,7alpha-diol  (cytosol)

6. 3alpha,7alpha-Dihydroxy-5beta-cholestane:NADP+ oxidoreductase (rxn03293), EC 1.1.1.50, 1.1.1.53
   NADPH + H+ + 7alpha-Hydroxy-5beta-cholestan-3-one => NADP + 5beta-Cholestane-3alpha,7alpha-diol  (cytosol)

7. 3alpha,7alpha,12alpha-Trihydroxy-5beta-cholestane:NAD+ (rxn03295), EC 1.1.1.50, 1.1.1.53
   NADH + H+ + 7alpha,12alpha-Dihydroxy-5beta-cholestan-3-one => NAD + 3alpha,7alpha,12alpha-Trihydroxycoprostane  (cytosol)

8. 3alpha,7alpha,12alpha-Trihydroxy-5beta-cholestane:NADP+ (rxn03296), EC 1.1.1.50, 1.1.1.53
   NADPH + H+ + 7alpha,12alpha-Dihydroxy-5beta-cholestan-3-one => NADP + 3alpha,7alpha,12alpha-Trihydroxycoprostane  (cytosol)